Coenzyme metabolism > coenzyme A biosynthesis > pantothenate kinase
Daucus carota, MapMan bin assignment (PLAZA 5.0)

Identifier: 7.4.2
Parent bin: Coenzyme metabolism > coenzyme A biosynthesis

Genes assigned to this bin (2):
- DCAR_024453
- DCAR_026139
